Pathway: Carbapenem biosynthesis - Aurantiacibacter atlanticus
KEGG pathway ery00332
Organism: Aurantiacibacter atlanticus (Prokaryotes > Bacteria > Alphaproteobacteria > Aurantiacibacter)
Projected from a reference pathway through KEGG orthologs, so not all of it need apply to this organism.
Class: Metabolism > Biosynthesis of other secondary metabolites

[Reactions]
L-Glutamate => L-Glutamyl 5-phosphate. ATP + L-Glutamate <=> ADP + L-Glutamyl 5-phosphate (R00239, EC 2.7.2.11). Catalysed by glutamate 5-kinase: CP97_12030.
L-Glutamyl 5-phosphate => L-Glutamate 5-semialdehyde. L-Glutamate 5-semialdehyde + Orthophosphate + NADP+ <=> L-Glutamyl 5-phosphate + NADPH + H+ (R03313, EC 1.2.1.41). Catalysed by glutamate-5-semialdehyde dehydrogenase: CP97_02310.
